Organism: Allorhizobium borbori. Proteins placed by automatic annotation (unreviewed entries).

Sub-pathway: IMP from 5-formamido-1-(5-phospho-D-ribosyl)imidazole-4-carboxamide
Step 1 of 1: IMP cyclohydrolase (EC 3.5.4.10); phosphoribosylaminoimidazolecarboxamide formyltransferase (EC 2.1.2.3). Genes: purH (GGQ66_002694, A0A7W6P2R8)
  IMP + H2O = 5-formamido-1-(5-phospho-D-ribosyl)imidazole-4-carboxamide [RHEA:18445]
  (6R)-10-formyltetrahydrofolate + 5-amino-1-(5-phospho-beta-D-ribosyl)imidazole-4-carboxamide = 5-formamido-1-(5-phospho-D-ribosyl)imidazole-4-carboxamide + (6S)-5,6,7,8-tetrahydrofolate [RHEA:22192]

Sub-pathway: N(1)-(5-phospho-D-ribosyl)glycinamide from 5-phospho-alpha-D-ribose 1-diphosphate
Step 1 of 2: amidophosphoribosyltransferase (EC 2.4.2.14). Genes: purF (GGQ66_001206, A0A7W6JZZ6)
  5-phospho-beta-D-ribosylamine + L-glutamate + diphosphate = 5-phospho-alpha-D-ribose 1-diphosphate + L-glutamine + H2O [RHEA:14905]
Step 2 of 2: phosphoribosylamine--glycine ligase (EC 6.3.4.13). Genes: purD (GGQ66_002883, A0A7W6K349)
  5-phospho-beta-D-ribosylamine + glycine + ATP = N(1)-(5-phospho-beta-D-ribosyl)glycinamide + ADP + phosphate + H(+) [RHEA:17453]

Sub-pathway: N(2)-formyl-N(1)-(5-phospho-D-ribosyl)glycinamide from N(1)-(5-phospho-D-ribosyl)glycinamide (10-formyl THF route)
Step 1 of 1: phosphoribosylglycinamide formyltransferase 1 (EC 2.1.2.2). Genes: purN (GGQ66_001264, A0A7W6K1V3)
  N(1)-(5-phospho-beta-D-ribosyl)glycinamide + (6R)-10-formyltetrahydrofolate = N(2)-formyl-N(1)-(5-phospho-beta-D-ribosyl)glycinamide + (6S)-5,6,7,8-tetrahydrofolate + H(+) [RHEA:15053]

Sub-pathway: 5-amino-1-(5-phospho-D-ribosyl)imidazole from N(2)-formyl-N(1)-(5-phospho-D-ribosyl)glycinamide
Step 1 of 2: phosphoribosylformylglycinamidine synthase (EC 6.3.5.3). Genes: purS (GGQ66_001092, A0A7W6K1W7), purL (GGQ66_001097, A0A7W6P0A4)
  N(2)-formyl-N(1)-(5-phospho-beta-D-ribosyl)glycinamide + L-glutamine + ATP + H2O = 2-formamido-N(1)-(5-O-phospho-beta-D-ribosyl)acetamidine + L-glutamate + ADP + phosphate + H(+) [RHEA:17129]
Step 1 of 2: phosphoribosylformylglycinamidine synthase (EC 6.3.5.3); glutaminase (EC 3.5.1.2). Genes: purQ (GGQ66_001093, A0A7W6JZS9)
  N(2)-formyl-N(1)-(5-phospho-beta-D-ribosyl)glycinamide + L-glutamine + ATP + H2O = 2-formamido-N(1)-(5-O-phospho-beta-D-ribosyl)acetamidine + L-glutamate + ADP + phosphate + H(+) [RHEA:17129]
  L-glutamine + H2O = L-glutamate + NH4(+) [RHEA:15889]
Step 2 of 2: phosphoribosylformylglycinamidine cyclo-ligase (EC 6.3.3.1). Genes: purM (GGQ66_001265, A0A7W6K274)
  2-formamido-N(1)-(5-O-phospho-beta-D-ribosyl)acetamidine + ATP = 5-amino-1-(5-phospho-beta-D-ribosyl)imidazole + ADP + phosphate + H(+) [RHEA:23032]

Sub-pathway: 5-amino-1-(5-phospho-D-ribosyl)imidazole-4-carboxylate from 5-amino-1-(5-phospho-D-ribosyl)imidazole (N5-CAIR route)
Step 1 of 2: 5-(carboxyamino)imidazole ribonucleotide synthase (EC 6.3.4.18). Genes: purK (GGQ66_000589, A0A7W6K0P3)
  5-amino-1-(5-phospho-beta-D-ribosyl)imidazole + hydrogencarbonate + ATP = 5-carboxyamino-1-(5-phospho-D-ribosyl)imidazole + ADP + phosphate + 2 H(+) [RHEA:19317]
Step 2 of 2: 5-(carboxyamino)imidazole ribonucleotide mutase (EC 5.4.99.18). Genes: purE (GGQ66_000588, A0A7W6JYS7)
  5-carboxyamino-1-(5-phospho-D-ribosyl)imidazole + H(+) = 5-amino-1-(5-phospho-D-ribosyl)imidazole-4-carboxylate [RHEA:13193]

Sub-pathway: 5-amino-1-(5-phospho-D-ribosyl)imidazole-4-carboxamide from 5-amino-1-(5-phospho-D-ribosyl)imidazole-4-carboxylate
Step 1 of 2: phosphoribosylaminoimidazolesuccinocarboxamide synthase (EC 6.3.2.6). Genes: purC (GGQ66_001091, A0A7W6K1L2), purC (GGQ66_004406, A0A7W6P3K4)
  5-amino-1-(5-phospho-D-ribosyl)imidazole-4-carboxylate + L-aspartate + ATP = (2S)-2-[5-amino-1-(5-phospho-beta-D-ribosyl)imidazole-4-carboxamido]succinate + ADP + phosphate + 2 H(+) [RHEA:22628]
Step 2 of 2: adenylosuccinate lyase (EC 4.3.2.2). Genes: GGQ66_001086 (A0A7W6JZT4)
  N(6)-(1,2-dicarboxyethyl)-AMP = fumarate + AMP [RHEA:16853]
  (2S)-2-[5-amino-1-(5-phospho-beta-D-ribosyl)imidazole-4-carboxamido]succinate = 5-amino-1-(5-phospho-beta-D-ribosyl)imidazole-4-carboxamide + fumarate [RHEA:23920]

Sub-pathway: formate from 10-formyl-5,6,7,8-tetrahydrofolate
Step 1 of 1: formyltetrahydrofolate deformylase (EC 3.5.1.10). Genes: purU (GGQ66_002794, A0A7W6K4M1), purU (GGQ66_004203, A0A7W6K7D2)
  (6R)-10-formyltetrahydrofolate + H2O = (6S)-5,6,7,8-tetrahydrofolate + formate + H(+) [RHEA:19833]

Pathway: IMP biosynthesis via de novo pathway (purine metabolism) in Allorhizobium borbori.
